L-serine biosynthesis in Granulicella rosea

Class: Amino-acid biosynthesis. Proteins placed by automatic annotation (unreviewed entries).

Sub-pathway: L-serine from 3-phospho-D-glycerate
Step 1 of 3: phosphoglycerate dehydrogenase (EC 1.1.1.95); 2-oxoglutarate reductase (EC 1.1.1.399). Genes: SAMN05421770_101431 (A0A239DGC1)
  (2R)-3-phosphoglycerate + NAD(+) = 3-phosphooxypyruvate + NADH + H(+) [RHEA:12641]
  (R)-2-hydroxyglutarate + NAD(+) = 2-oxoglutarate + NADH + H(+) [RHEA:49612]
